Ubiquinone biosynthesis in Erwinia piriflorinigrans CFBP 5888

Class: Cofactor biosynthesis. Proteins placed by automatic annotation (unreviewed entries).

Member: chorismate lyase (EC 4.1.3.40). Genes: ubiC (EPIR_3408, V5ZCV5)
  chorismate = 4-hydroxybenzoate + pyruvate [RHEA:16505]
Member: 4-hydroxybenzoate polyprenyltransferase (EC 2.5.1.39). Genes: ubiA (EPIR_3407, V5ZBW9)
  all-trans-octaprenyl diphosphate + 4-hydroxybenzoate = 4-hydroxy-3-(all-trans-octaprenyl)benzoate + diphosphate [RHEA:27782]
Member: 2-methoxy-6-polyprenyl-1,4-benzoquinol methylase (EC 2.1.1.201); demethylmenaquinone methyltransferase (EC 2.1.1.163). Genes: ubiE (EPIR_0255, V5Z2X7)
  a 2-methoxy-6-(all-trans-polyprenyl)benzene-1,4-diol + S-adenosyl-L-methionine = a 5-methoxy-2-methyl-3-(all-trans-polyprenyl)benzene-1,4-diol + S-adenosyl-L-homocysteine + H(+) [RHEA:28286]
  a 2-demethylmenaquinol + S-adenosyl-L-methionine = a menaquinol + S-adenosyl-L-homocysteine + H(+) [RHEA:42640]
Member: 4-hydroxy-3-polyprenylbenzoate decarboxylase (EC 4.1.1.98). Genes: ubiD (EPIR_0263, V5Z3U1)
  a 4-hydroxy-3-(all-trans-polyprenyl)benzoate + H(+) = a 2-(all-trans-polyprenyl)phenol + CO2 [RHEA:41680]
Member: 3-demethylubiquinol 3-O-methyltransferase (EC 2.1.1.64); 2-polyprenyl-6-hydroxyphenol methylase (EC 2.1.1.222). Genes: ubiG (EPIR_2442, V5ZA45)
  a 3-demethylubiquinol + S-adenosyl-L-methionine = a ubiquinol + S-adenosyl-L-homocysteine + H(+) [RHEA:44380]
  a 3-(all-trans-polyprenyl)benzene-1,2-diol + S-adenosyl-L-methionine = a 2-methoxy-6-(all-trans-polyprenyl)phenol + S-adenosyl-L-homocysteine + H(+) [RHEA:31411]
Other members. Genes: aarF (EPIR_0257, V5Z305), yqiC (EPIR_0447, V5Z3E5), yigP (EPIR_0256, V5Z3X0), ubiH (EPIR_0707, V5Z474), visC (EPIR_0708, V5Z542), yleB (EPIR_1233, V5Z5Q6)
